# Carbon fixation pathways in prokaryotes - Oerskovia sp. KBS0722
KEGG pathway oek00720
Organism: Oerskovia sp. KBS0722 (Prokaryotes > Bacteria > Actinomycetota > Oerskovia)
Genes are placed on KEGG's reference pathway by orthology. The organism may not use every step.
Class: Metabolism > Energy metabolism

Phosphate acetyltransferase-acetate kinase pathway, acetyl-CoA => acetate (module M00579, complete in this genome)
(1) Acetyl-CoA <=> Acetyl phosphate. Acetyl-CoA + Orthophosphate <=> CoA + Acetyl phosphate (R00230, EC 2.3.1.8). Catalysed by phosphate acetyltransferase: FFI11_008945.
(2) Acetyl phosphate <=> Acetate. ATP + Acetate <=> ADP + Acetyl phosphate (R00315, EC 2.7.2.1). Catalysed by acetate kinase: FFI11_008940.

Reductive citrate cycle (Arnon-Buchanan cycle) (module M00173, partly present)
(1) Acetyl-CoA => Pyruvate. Reaction R01196 or R10866. No gene is listed for this step.
(2) Pyruvate => Phosphoenolpyruvate. ATP + Pyruvate + H2O <=> AMP + Phosphoenolpyruvate + Orthophosphate (R00199, EC 2.7.9.2). Catalysed by pyruvate, water dikinase: FFI11_013240.
(3) Phosphoenolpyruvate => Oxaloacetate. Orthophosphate + Oxaloacetate <=> H2O + Phosphoenolpyruvate + CO2 (R00345, EC 4.1.1.31). Catalysed by phosphoenolpyruvate carboxylase: FFI11_002990.
- Alternative to steps 2-3: Pyruvate => Oxaloacetate. ATP + Pyruvate + HCO3- <=> ADP + Orthophosphate + Oxaloacetate (R00344, EC 6.4.1.1). Catalysed by pyruvate carboxylase: FFI11_013660.
(4) Oxaloacetate => (S)-Malate. (S)-Malate + NAD+ <=> Oxaloacetate + NADH + H+ (R00342, EC 1.1.1.37). Catalysed by malate dehydrogenase: FFI11_003980, FFI11_009185.
(5) (S)-Malate <=> Fumarate. (S)-Malate <=> Fumarate + H2O (R01082, EC 4.2.1.2). Catalysed by fumarate hydratase, class II: FFI11_016855.
(6) Fumarate <=> Succinate. Quinone + Succinate <=> Hydroquinone + Fumarate (R02164, EC 1.3.5.1). Catalysed by succinate dehydrogenase flavoprotein subunit: FFI11_016620; succinate dehydrogenase iron-sulfur subunit: FFI11_016625; succinate dehydrogenase cytochrome b subunit: sdhC (FFI11_016610); succinate dehydrogenase membrane anchor subunit: FFI11_016615.
(7) Succinate => Succinyl-CoA. ATP + Succinate + CoA <=> ADP + Orthophosphate + Succinyl-CoA (R00405, EC 6.2.1.5). Catalysed by succinyl-CoA synthetase alpha subunit: sucD (FFI11_009125); succinyl-CoA synthetase beta subunit: sucC (FFI11_009120).
(8) Succinyl-CoA => 2-Oxoglutarate. Reaction R01197. No gene is listed for this step.
(9) 2-Oxoglutarate => Isocitrate. Isocitrate + NADP+ <=> 2-Oxoglutarate + CO2 + NADPH + H+ (R00267, EC 1.1.1.42). Catalysed by isocitrate dehydrogenase: FFI11_009180.
(10) Isocitrate => cis-Aconitate. Isocitrate <=> cis-Aconitate + H2O (R01900, EC 4.2.1.3). Catalysed by aconitate hydratase: acnA (FFI11_014445).
(11) cis-Aconitate => Citrate. Citrate <=> cis-Aconitate + H2O (R01325, EC 4.2.1.3). Catalysed by aconitate hydratase: acnA.
(12) Citrate => (3S)-Citryl-CoA. Reaction R01322. No gene is listed for this step.
(13) (3S)-Citryl-CoA => Oxaloacetate + Acetyl-CoA. Reaction R00354. No gene is listed for this step.

Further reactions
- Acetoacetyl-CoA => Acetyl-CoA. 2 Acetyl-CoA <=> CoA + Acetoacetyl-CoA (R00238, EC 2.3.1.9). Catalysed by acetyl-CoA C-acetyltransferase: FFI11_001200, FFI11_002330, FFI11_005995, FFI11_010460.
- 10-Formyltetrahydrofolate => 5,10-Methenyltetrahydrofolate. 5,10-Methenyltetrahydrofolate + H2O <=> 10-Formyltetrahydrofolate + H+ (R01655, EC 3.5.4.9). Catalysed by methylenetetrahydrofolate dehydrogenase (NADP+) / methenyltetrahydrofolate cyclohydrolase: FFI11_009285.
- 5,10-Methenyltetrahydrofolate => 5,10-Methylenetetrahydrofolate. 5,10-Methylenetetrahydrofolate + NADP+ <=> 5,10-Methenyltetrahydrofolate + NADPH (R01220, EC 1.5.1.5). Catalysed by methylenetetrahydrofolate dehydrogenase (NADP+) / methenyltetrahydrofolate cyclohydrolase: FFI11_009285.
- 5,10-Methylenetetrahydrofolate => 5-Methyltetrahydrofolate. 5-Methyltetrahydrofolate + NAD+ <=> 5,10-Methylenetetrahydrofolate + NADH + H+ (R07168, EC 1.5.1.54). Catalysed by methylenetetrahydrofolate reductase (NADH): FFI11_004170.
- Acetate => Acetyl-CoA. ATP + Acetate + CoA <=> AMP + Diphosphate + Acetyl-CoA (R00235, EC 6.2.1.1). Catalysed by acetyl-CoA synthetase: acs (FFI11_006650).

Modules complete in this genome
- Phosphate acetyltransferase-acetate kinase pathway, acetyl-CoA => acetate (M00579)
